Pathway: D-Amino acid metabolism - Nitrosopumilus sp. K4
KEGG pathway nip00470
Organism: Nitrosopumilus sp. K4 (Prokaryotes > Archaea > Nitrososphaerota > Nitrosopumilus)
The steps and any description are KEGG's general ones. This genome's genes are matched to them by orthology.
Class: Metabolism > Metabolism of other amino acids

[Reactions]
- D-Glutamine => D-Glutamate. D-Glutamine + H2O <=> D-Glutamate + Ammonia (R01579, EC 3.5.1.2). Catalysed by phosphoribosylformylglycinamidine synthase subunit PurQ / glutaminase: purQ (NsoK4_03710).
- L-Glutamate <=> D-Glutamate (R00260, EC 5.1.1.3). Catalysed by glutamate racemase: NsoK4_08890.
